Organism: Aquitalea palustris. Proteins placed by automatic annotation (unreviewed entries).

Member. Genes: hypF (EAY64_13465, A0A454JGM0)
  C-terminal L-cysteinyl-[HypE protein] + carbamoyl phosphate + ATP + H2O = C-terminal S-carboxamide-L-cysteinyl-[HypE protein] + AMP + phosphate + diphosphate + H(+) [RHEA:55636]

Pathway: [NiFe] hydrogenase maturation (protein modification) in Aquitalea palustris.
